MapMan bin: RNA processing > pre-mRNA splicing > U2-type-intron-specific major spliceosome > U5 small nuclear ribonucleoprotein particle (snRNP) > protein factor (PRPF6/PRP1/STA1)
Species: Selaginella moellendorffii
Database: MapMan bin assignment (PLAZA 5.0)
Identifier: 16.2.1.4.5
Parent bin: RNA processing > pre-mRNA splicing > U2-type-intron-specific major spliceosome > U5 small nuclear ribonucleoprotein particle (snRNP)

Genes assigned to this bin (3):
- SMO112G0037
- SMO337G0045
- SMO364G0651
